Pathway: Mismatch repair - Cornus florida (flowering dogwood)
KEGG pathway cflo03430
Organism: Cornus florida (flowering dogwood) (Eukaryotes > Plants > Eudicots > Dogwood family)
Projected from a reference pathway through KEGG orthologs, so not all of it need apply to this organism.
Only part of this genome's gene assignments is listed here.
Class: Genetic Information Processing > Replication and repair

Genes:
  132267342: DNA polymerase delta subunit 1 [K02327; EC 2.7.7.7]
  132313655: DNA polymerase delta subunit 2 [K02328]
  132283769: DNA mismatch repair protein MSH2 [K08735]
  132271816: DNA mismatch repair protein MSH3 [K08736]
  132311798: replication factor C subunit 1 [K10754]
  132313696: replication factor C subunit 3 [K10756]
